Fkbp3
Organism: Rattus norvegicus (translated from human by orthology)
Evidence: text mining, prediction, high-throughput screens or automatic expansion of pathway diagrams; not curated as such by hand
Identifier: A0A8I5ZZ27

Text-mined or predicted regulation:
1. E2f4 regulates transcription of Fkbp3 [HTRIdb, PAZAR, DoRothEA confidence D; PMID 17531812]
2. Transcription factors without a cited paper, each regulates transcription of Fkbp3: A6IQQ6 [ReMap, DoRothEA confidence D]; Ets1, Fos, Foxa1 [PAZAR, DoRothEA confidence D]; Tp53 [RegNetwork, TRED, DoRothEA confidence D]